Clusters of the STRING functional association network
Organism: Solanum tuberosum

Diacylglycerol kinase, accessory domain, and Glycosyl transferase 4-like: M0ZI49_SOLTU, M1AB66_SOLTU, M1ARR1_SOLTU, M1B7U8_SOLTU, M1BKJ3_SOLTU, M1BN30_SOLTU, M1BT76_SOLTU, M1C4Y6_SOLTU, M1CA25_SOLTU, M1CMG6_SOLTU
Glycosyl transferase 4-like, and Diacylglycerol kinase accessory domain (presumed): M1ARR1_SOLTU, M1BN30_SOLTU, M1BT76_SOLTU, M1CA25_SOLTU, M1CMG6_SOLTU
Mixed, incl. Alditol phosphate metabolic process, and Lipase, eukaryotic: M0ZG69_SOLTU, M1A7B2_SOLTU, M1A8V7_SOLTU, M1A9J4_SOLTU, M1A9R9_SOLTU, M1AEK7_SOLTU, M1AWP2_SOLTU, M1AYM2_SOLTU, M1B1J0_SOLTU, M1B409_SOLTU, M1BDT6_SOLTU, M1BGE4_SOLTU, M1BJR5_SOLTU, M1BMB1_SOLTU, M1BT14_SOLTU, M1BT72_SOLTU, M1BWA3_SOLTU, M1C9K6_SOLTU, M1CI28_SOLTU, M1CX94_SOLTU
Alditol phosphate metabolic process, and glycerol-3-phosphate 2-O-acyltransferase activity: M0ZG69_SOLTU, M1A7B2_SOLTU, M1A8V7_SOLTU, M1A9R9_SOLTU, M1AWP2_SOLTU, M1AYM2_SOLTU, M1B409_SOLTU, M1BDT6_SOLTU, M1BGE4_SOLTU, M1BJR5_SOLTU, M1BT72_SOLTU, M1C9K6_SOLTU
Glycerol-3-phosphate dehydrogenase, NAD-dependent, and Cyclic-nucleotide phosphodiesterase activity: M1A7B2_SOLTU, M1A8V7_SOLTU, M1BDT6_SOLTU, M1BJR5_SOLTU, M1BT72_SOLTU
Lipase, eukaryotic, and Triacylglycerol lipase, N-terminal: M1A9J4_SOLTU, M1AEK7_SOLTU, M1B1J0_SOLTU, M1BMB1_SOLTU, M1BT14_SOLTU, M1BWA3_SOLTU, M1CI28_SOLTU, M1CX94_SOLTU
Mixed, incl. Domain of unknown function DUF4050, and Phosphatidate cytidylyltransferase activity: M0ZKV1_SOLTU, M1A6D0_SOLTU, M1ABA0_SOLTU, M1AGQ6_SOLTU, M1AV34_SOLTU, M1AZ91_SOLTU, M1BAR2_SOLTU, M1BRG2_SOLTU, M1BSP3_SOLTU, M1BTV9_SOLTU, M1BTW1_SOLTU, M1C164_SOLTU, M1C5E7_SOLTU, M1CS19_SOLTU, M1DQZ1_SOLTU
Phosphatidate cytidylyltransferase activity, and CDP-alcohol phosphatidyltransferase activity: M0ZKV1_SOLTU, M1A6D0_SOLTU, M1ABA0_SOLTU, M1AV34_SOLTU, M1AZ91_SOLTU, M1BAR2_SOLTU, M1BSP3_SOLTU, M1C164_SOLTU, M1C5E7_SOLTU, M1DQZ1_SOLTU
Phosphatidate cytidylyltransferase activity, and Synthesis of PI: M0ZKV1_SOLTU, M1ABA0_SOLTU, M1AV34_SOLTU, M1AZ91_SOLTU, M1C164_SOLTU
Vacuolar proton-transporting V-type ATPase complex assembly, and TRAPPII protein complex: M0ZLH5_SOLTU, M1A1E8_SOLTU, M1AEQ2_SOLTU, M1AQZ4_SOLTU, M1BHM9_SOLTU
Inositol phosphate metabolism: M0ZHA8_SOLTU, M0ZLE1_SOLTU, M0ZLE5_SOLTU, M0ZMN6_SOLTU, M0ZPB2_SOLTU, M0ZPM5_SOLTU, M0ZPM6_SOLTU, M0ZU90_SOLTU, M0ZWC1_SOLTU, M0ZX73_SOLTU, M1A1N6_SOLTU, M1A5R5_SOLTU, Plc2, M1AFD2_SOLTU, M1AIN9_SOLTU, M1AIP8_SOLTU, M1AJ84_SOLTU, M1AVA1_SOLTU, M1AY54_SOLTU, M1AZH7_SOLTU, M1B0W9_SOLTU, M1B4G9_SOLTU, IPMK, M1BB27_SOLTU, M1BEN8_SOLTU, M1BIH6_SOLTU, PLC1, M1BU08_SOLTU, M1BZ42_SOLTU, M1C1Y0_SOLTU, M1C3N7_SOLTU, M1C488_SOLTU, M1C4X9_SOLTU, M1C697_SOLTU, M1C6H0_SOLTU, M1C748_SOLTU, M1CC48_SOLTU, M1CCY1_SOLTU, M1CD43_SOLTU, M1CEY7_SOLTU, M1CFR9_SOLTU, M1CGV5_SOLTU, M1CIF0_SOLTU, M1CL17_SOLTU, Plc3, M1CLR5_SOLTU, M1CLW3_SOLTU, M1CP96_SOLTU, PI4KI, M1CTE7_SOLTU, M1CU05_SOLTU, M1CVQ6_SOLTU, M1CY30_SOLTU, M1CZA7_SOLTU, M1CZB1_SOLTU, M1CZX5_SOLTU, M1D1X1_SOLTU, M1DBD5_SOLTU, IPKA
Inositol phosphate metabolism: M0ZHA8_SOLTU, M0ZLE5_SOLTU, M0ZMN6_SOLTU, M0ZPB2_SOLTU, M0ZPM6_SOLTU, M0ZU90_SOLTU, M0ZWC1_SOLTU, M0ZX73_SOLTU, M1A1N6_SOLTU, M1A5R5_SOLTU, Plc2, M1AFD2_SOLTU, M1AIN9_SOLTU, M1AIP8_SOLTU, M1AJ84_SOLTU, M1AVA1_SOLTU, M1AY54_SOLTU, M1AZH7_SOLTU, M1B0W9_SOLTU, M1B4G9_SOLTU, IPMK, M1BEN8_SOLTU, M1BIH6_SOLTU, PLC1, M1BU08_SOLTU, M1BZ42_SOLTU, M1C1Y0_SOLTU, M1C3N7_SOLTU, M1C488_SOLTU, M1C4X9_SOLTU, M1C697_SOLTU, M1C6H0_SOLTU, M1C748_SOLTU, M1CC48_SOLTU, M1CD43_SOLTU, M1CFR9_SOLTU, M1CGV5_SOLTU, M1CIF0_SOLTU, M1CL17_SOLTU, Plc3, M1CLR5_SOLTU, M1CLW3_SOLTU, M1CP96_SOLTU, PI4KI, M1CTE7_SOLTU, M1CU05_SOLTU, M1CVQ6_SOLTU, M1CY30_SOLTU, M1CZA7_SOLTU, M1CZB1_SOLTU, M1CZX5_SOLTU, M1D1X1_SOLTU, M1DBD5_SOLTU, IPKA
Inositol phosphate metabolism: M0ZHA8_SOLTU, M0ZLE5_SOLTU, M0ZPB2_SOLTU, M0ZPM6_SOLTU, M0ZU90_SOLTU, M0ZWC1_SOLTU, M1A1N6_SOLTU, M1AY54_SOLTU, M1B0W9_SOLTU, M1B4G9_SOLTU, IPMK, M1BEN8_SOLTU, M1BIH6_SOLTU, M1BU08_SOLTU, M1BZ42_SOLTU, M1C1Y0_SOLTU, M1C3N7_SOLTU, M1C4X9_SOLTU, M1C697_SOLTU, M1CD43_SOLTU, M1CIF0_SOLTU, M1CL17_SOLTU, M1CP96_SOLTU, M1CY30_SOLTU, M1CZA7_SOLTU, M1D1X1_SOLTU, M1DBD5_SOLTU, IPKA
Inositol trisphosphate kinase activity, and Histidine phosphatase superfamily, clade-2: M0ZLE5_SOLTU, M0ZPM6_SOLTU, M0ZU90_SOLTU, M0ZWC1_SOLTU, M1A1N6_SOLTU, M1B4G9_SOLTU, IPMK, M1BIH6_SOLTU, M1BU08_SOLTU, M1CD43_SOLTU, M1CIF0_SOLTU, M1CL17_SOLTU, M1CY30_SOLTU, M1DBD5_SOLTU, IPKA
Inositol trisphosphate kinase activity, and Synthesis of IPs in the ER lumen: M0ZU90_SOLTU, M0ZWC1_SOLTU, M1A1N6_SOLTU, M1B4G9_SOLTU, IPMK, M1BU08_SOLTU, M1CIF0_SOLTU, M1CL17_SOLTU, M1CY30_SOLTU, IPKA
Synthesis of IPs in the nucleus, and Inositol-tetrakisphosphate 1-kinase: M0ZWC1_SOLTU, M1A1N6_SOLTU, M1B4G9_SOLTU, IPMK, IPKA
Synthesis of IPs in the ER lumen, and Inositol trisphosphate metabolic process: M0ZU90_SOLTU, M1BU08_SOLTU, M1CIF0_SOLTU, M1CL17_SOLTU, M1CY30_SOLTU
Inositol biosynthetic process, and Inositol oxygenase: M0ZHA8_SOLTU, M0ZPB2_SOLTU, M1AY54_SOLTU, M1B0W9_SOLTU, M1BEN8_SOLTU, M1BZ42_SOLTU, M1C1Y0_SOLTU, M1C3N7_SOLTU, M1C4X9_SOLTU, M1C697_SOLTU, M1CP96_SOLTU, M1CZA7_SOLTU, M1D1X1_SOLTU
Inositol biosynthetic process: M1B0W9_SOLTU, M1BZ42_SOLTU, M1C3N7_SOLTU, M1CP96_SOLTU, M1D1X1_SOLTU
Phosphatidylinositol-4-phosphate 5-kinase, core, and Inositol lipid-mediated signaling: M0ZMN6_SOLTU, M0ZX73_SOLTU, M1A5R5_SOLTU, Plc2, M1AFD2_SOLTU, M1AIN9_SOLTU, M1AIP8_SOLTU, M1AJ84_SOLTU, M1AVA1_SOLTU, M1AZH7_SOLTU, PLC1, M1C488_SOLTU, M1C6H0_SOLTU, M1C748_SOLTU, M1CC48_SOLTU, M1CFR9_SOLTU, M1CGV5_SOLTU, Plc3, M1CLR5_SOLTU, M1CLW3_SOLTU, PI4KI, M1CTE7_SOLTU, M1CU05_SOLTU, M1CVQ6_SOLTU, M1CZB1_SOLTU, M1CZX5_SOLTU
Phosphatidylinositol-4-phosphate 5-kinase, and Inositol lipid-mediated signaling: M0ZMN6_SOLTU, M0ZX73_SOLTU, Plc2, M1AFD2_SOLTU, M1AVA1_SOLTU, M1AZH7_SOLTU, PLC1, M1C488_SOLTU, M1C6H0_SOLTU, M1CC48_SOLTU, M1CFR9_SOLTU, Plc3, M1CLR5_SOLTU, PI4KI, M1CU05_SOLTU
PTEN, phosphatase domain, and Inositol lipid-mediated signaling: M0ZMN6_SOLTU, Plc2, M1AVA1_SOLTU, M1C488_SOLTU, M1C6H0_SOLTU, M1CC48_SOLTU, M1CFR9_SOLTU, Plc3, PI4KI, M1CU05_SOLTU
PTEN, phosphatase domain, and Phospholipase C, catalytic domain (part): Plc2, M1C488_SOLTU, M1CC48_SOLTU, M1CFR9_SOLTU, Plc3
Mixed, incl. GDP binding, and ABC-transporter extension domain: M0ZR67_SOLTU, M0ZRB5_SOLTU, M0ZST5_SOLTU, M1AED8_SOLTU, M1AU16_SOLTU, M1AWJ1_SOLTU, M1CH93_SOLTU, M1CP73_SOLTU
Synthesis of PIPs at the late endosome membrane: M1AIN9_SOLTU, M1AIP8_SOLTU, M1AJ84_SOLTU, M1CVQ6_SOLTU, M1CZX5_SOLTU
Mixed, incl. Digalactosyldiacylglycerol synthase 1/2, and Monogalactosyldiacylglycerol (MGDG) synthase: M0ZGL4_SOLTU, M0ZGQ8_SOLTU, M1A8Y5_SOLTU, M1AD75_SOLTU, M1ANF5_SOLTU, M1B437_SOLTU, M1BX36_SOLTU, M1C2T1_SOLTU, M1C826_SOLTU, M1C829_SOLTU, M1CQJ7_SOLTU, M1D0Y8_SOLTU, STAD_SOLTU
Digalactosyldiacylglycerol synthase 1/2, and Monogalactosyldiacylglycerol (MGDG) synthase: M1AD75_SOLTU, M1ANF5_SOLTU, M1BX36_SOLTU, M1CQJ7_SOLTU, M1D0Y8_SOLTU
Mixed, incl. Beta-carotene isomerase D27-like, and Protein of unknown function DUF4079: M0ZGL4_SOLTU, M1A8Y5_SOLTU, M1B437_SOLTU, M1C2T1_SOLTU, M1C826_SOLTU, M1C829_SOLTU
Mixed, incl. Long-chain fatty acid-CoA ligase activity, and Fatty acid desaturase, N-terminal: M0ZH16_SOLTU, M0ZHG6_SOLTU, M0ZIY8_SOLTU, M0ZJY7_SOLTU, M0ZKL6_SOLTU, M0ZTA8_SOLTU, M1A3N7_SOLTU, M1A563_SOLTU, M1ABK5_SOLTU, M1AFR5_SOLTU, M1AI85_SOLTU, M1ARW9_SOLTU, M1AWA0_SOLTU, M1B6P6_SOLTU, M1BGS9_SOLTU, M1BLP1_SOLTU, M1BSI4_SOLTU, M1BSW4_SOLTU, M1BUC8_SOLTU, M1C7A5_SOLTU, M1C7A6_SOLTU, M1C7A7_SOLTU, M1CAP0_SOLTU, M1CCY6_SOLTU, M1CGI5_SOLTU, M1CHC6_SOLTU, M1CIH1_SOLTU, M1CML9_SOLTU, M1CQH5_SOLTU, M1D3M2_SOLTU, M1D5H1_SOLTU, M1D665_SOLTU, M1D786_SOLTU, M1DFA2_SOLTU, M1E0N9_SOLTU
Mixed, incl. Long-chain fatty acid-CoA ligase activity, and Acyl-ACP thioesterase: M0ZH16_SOLTU, M0ZHG6_SOLTU, M0ZIY8_SOLTU, M0ZJY7_SOLTU, M0ZKL6_SOLTU, M1A3N7_SOLTU, M1A563_SOLTU, M1ABK5_SOLTU, M1AFR5_SOLTU, M1AI85_SOLTU, M1ARW9_SOLTU, M1AWA0_SOLTU, M1B6P6_SOLTU, M1BGS9_SOLTU, M1BLP1_SOLTU, M1BSI4_SOLTU, M1BSW4_SOLTU, M1BUC8_SOLTU, M1CAP0_SOLTU, M1CCY6_SOLTU, M1CGI5_SOLTU, M1CHC6_SOLTU, M1CIH1_SOLTU, M1CML9_SOLTU, M1CQH5_SOLTU, M1D3M2_SOLTU, M1D5H1_SOLTU, M1D665_SOLTU, M1DFA2_SOLTU, M1E0N9_SOLTU
Mixed, incl. Long-chain fatty acid-CoA ligase activity, and Acyl-ACP thioesterase: M0ZH16_SOLTU, M0ZHG6_SOLTU, M0ZIY8_SOLTU, M0ZJY7_SOLTU, M0ZKL6_SOLTU, M1A563_SOLTU, M1ABK5_SOLTU, M1AFR5_SOLTU, M1AI85_SOLTU, M1ARW9_SOLTU, M1B6P6_SOLTU, M1BGS9_SOLTU, M1BLP1_SOLTU, M1BSI4_SOLTU, M1BUC8_SOLTU, M1CAP0_SOLTU, M1CCY6_SOLTU, M1CGI5_SOLTU, M1CHC6_SOLTU, M1CIH1_SOLTU, M1CQH5_SOLTU, M1DFA2_SOLTU
Mixed, incl. Long-chain fatty acid-CoA ligase activity, and Acyl-ACP thioesterase: M0ZH16_SOLTU, M0ZHG6_SOLTU, M0ZIY8_SOLTU, M0ZJY7_SOLTU, M0ZKL6_SOLTU, M1AFR5_SOLTU, M1AI85_SOLTU, M1ARW9_SOLTU, M1B6P6_SOLTU, M1BGS9_SOLTU, M1BLP1_SOLTU, M1BSI4_SOLTU, M1CAP0_SOLTU, M1CCY6_SOLTU, M1CGI5_SOLTU, M1CHC6_SOLTU, M1CIH1_SOLTU
Long-chain fatty acid-CoA ligase activity, and Acyl-ACP thioesterase: M0ZH16_SOLTU, M0ZHG6_SOLTU, M0ZJY7_SOLTU, M0ZKL6_SOLTU, M1AI85_SOLTU, M1BGS9_SOLTU, M1BSI4_SOLTU, M1CCY6_SOLTU, M1CGI5_SOLTU, M1CHC6_SOLTU, M1CIH1_SOLTU
Acyl-ACP thioesterase, and Very long-chain fatty acid-CoA ligase activity: M0ZJY7_SOLTU, M0ZKL6_SOLTU, M1AI85_SOLTU, M1BSI4_SOLTU, M1CCY6_SOLTU, M1CIH1_SOLTU
Mixed, incl. Phosphatidic acid biosynthetic process, and Lysophosphatidylcholine acyltransferase LPCAT1-like: M0ZIY8_SOLTU, M1AFR5_SOLTU, M1ARW9_SOLTU, M1B6P6_SOLTU, M1BLP1_SOLTU, M1CAP0_SOLTU
Mixed, incl. Regulation of ATP metabolic process, and Sterol O-acyltransferase, ACAT/DAG/ARE types: M1A3N7_SOLTU, M1BSW4_SOLTU, M1CML9_SOLTU, M1D5H1_SOLTU, M1D665_SOLTU, M1E0N9_SOLTU
Fatty acid elongation, and Mechanosensitive ion channel MscS-like, plants/fungi: M0ZPL2_SOLTU, M0ZWA0_SOLTU, M1A3U0_SOLTU, M1A6B6_SOLTU, M1ABI1_SOLTU, M1AQ23_SOLTU, M1AQC4_SOLTU, M1AYB0_SOLTU, M1B1L5_SOLTU, M1B5R9_SOLTU, M1B9E7_SOLTU, M1BBN0_SOLTU, M1BC95_SOLTU, M1BC96_SOLTU, M1BCG1_SOLTU, M1BCG2_SOLTU, M1BMS4_SOLTU, M1BSE5_SOLTU, M1BYT5_SOLTU, M1C2I8_SOLTU, M1C4C8_SOLTU, M1C5F4_SOLTU, M1C660_SOLTU, M1C752_SOLTU, M1C8J7_SOLTU, M1C9A7_SOLTU, M1CGV7_SOLTU, M1CXG6_SOLTU
Fatty acid elongation, and Methylmalonate-semialdehyde dehydrogenase: M0ZPL2_SOLTU, M0ZWA0_SOLTU, M1A3U0_SOLTU, M1A6B6_SOLTU, M1AQ23_SOLTU, M1AQC4_SOLTU, M1AYB0_SOLTU, M1B1L5_SOLTU, M1B5R9_SOLTU, M1B9E7_SOLTU, M1BBN0_SOLTU, M1BC95_SOLTU, M1BC96_SOLTU, M1BCG1_SOLTU, M1BCG2_SOLTU, M1C2I8_SOLTU, M1C4C8_SOLTU, M1C5F4_SOLTU, M1C660_SOLTU, M1C752_SOLTU, M1C8J7_SOLTU, M1C9A7_SOLTU
Fatty acid elongation: M0ZPL2_SOLTU, M0ZWA0_SOLTU, M1A3U0_SOLTU, M1AQC4_SOLTU, M1AYB0_SOLTU, M1B5R9_SOLTU, M1B9E7_SOLTU, M1BBN0_SOLTU, M1BC95_SOLTU, M1BCG1_SOLTU, M1BCG2_SOLTU, M1C5F4_SOLTU, M1C660_SOLTU, M1C8J7_SOLTU, M1C9A7_SOLTU
Mixed, incl. 3-hydroxyacyl-CoA dehydratase activity, and Ketoreductase activity: M0ZWA0_SOLTU, M1AQC4_SOLTU, M1AYB0_SOLTU, M1B5R9_SOLTU, M1B9E7_SOLTU, M1BBN0_SOLTU, M1C5F4_SOLTU, M1C660_SOLTU, M1C8J7_SOLTU, M1C9A7_SOLTU
